A KEGG organism pathway
Organism: Acinetobacter vivianii (Prokaryotes > Bacteria > other Gammaproteobacteria > Acinetobacter)
Genes are placed on KEGG's reference pathway by orthology. The organism may not use every step.

Reactions:
* 1-Hydroxymethylnaphthalene => 1-Naphthaldehyde. 1-Hydroxymethylnaphthalene + NAD+ <=> 1-Naphthaldehyde + NADH + H+ (R06917, EC 1.1.1.1). Catalysed by alcohol dehydrogenase: LF296_07650, LF296_14465; S-(hydroxymethyl)glutathione dehydrogenase / alcohol dehydrogenase: LF296_09235.
* (2-Naphthyl)methanol => 2-Naphthaldehyde. (2-Naphthyl)methanol + NAD+ <=> 2-Naphthaldehyde + NADH + H+ (R06927, EC 1.1.1.1). Catalysed by alcohol dehydrogenase: LF296_07650, LF296_14465; S-(hydroxymethyl)glutathione dehydrogenase / alcohol dehydrogenase: LF296_09235.

This pathway is Naphthalene degradation - Acinetobacter vivianii.
KEGG pathway aviv00626
Class: Metabolism > Xenobiotics biodegradation and metabolism
